Purine nucleotide biosynthesis in Photorhabdus stackebrandtii

Class: Purine metabolism. Proteins placed by automatic annotation (unreviewed entries).

Other members. Genes: purR (C5470_03395, A0A7X5QJN5)
